Organism: [Torrubiella] hemipterigena. Proteins placed by automatic annotation (unreviewed entries).

Sub-pathway: 2-oxobutanoate from L-threonine
Step 1 of 1: threonine ammonia-lyase (EC 4.3.1.19). Genes: VHEMI03777 (A0A0A1TBV5)
  L-threonine = 2-oxobutanoate + NH4(+) [RHEA:22108]

Sub-pathway: L-isoleucine from 2-oxobutanoate
Step 1 of 4: acetolactate synthase (EC 2.2.1.6). Genes: VHEMI03154 (A0A0A1TAF5)
  2 pyruvate + H(+) = (2S)-2-acetolactate + CO2 [RHEA:25249]
Step 2 of 4: ketol-acid reductoisomerase (NADP(+)) (EC 1.1.1.86); ketol-acid reductoisomerase [NAD(P)(+)] (EC 1.1.1.383). Genes: VHEMI10205 (A0A0A1TRT6)
  (2R)-2,3-dihydroxy-3-methylbutanoate + NADP(+) = (2S)-2-acetolactate + NADPH + H(+) [RHEA:22068]
  (2R,3R)-2,3-dihydroxy-3-methylpentanoate + NADP(+) = (S)-2-ethyl-2-hydroxy-3-oxobutanoate + NADPH + H(+) [RHEA:13493]
Step 3 of 4: dihydroxy-acid dehydratase (EC 4.2.1.9). Genes: VHEMI08567 (A0A0A1TPX6)
  (2R)-2,3-dihydroxy-3-methylbutanoate = 3-methyl-2-oxobutanoate + H2O [RHEA:24809]
  (2R,3R)-2,3-dihydroxy-3-methylpentanoate = (S)-3-methyl-2-oxopentanoate + H2O [RHEA:27694]
Step 3 of 4: dihydroxy-acid dehydratase (EC 4.2.1.9). Genes: VHEMI07499 (A0A0A1TLT1)
  (2R,3R)-2,3-dihydroxy-3-methylpentanoate = (S)-3-methyl-2-oxopentanoate + H2O [RHEA:27694]
  (2R)-2,3-dihydroxy-3-methylbutanoate = 3-methyl-2-oxobutanoate + H2O [RHEA:24809]

Not placed at a step:
Other members. Genes: VHEMI01699 (A0A0A1SML3)

Pathway: L-isoleucine biosynthesis (amino-acid biosynthesis) in [Torrubiella] hemipterigena.
